L-serine biosynthesis in Vallicoccus soli

Class: Amino-acid biosynthesis. Proteins placed by automatic annotation (unreviewed entries).

Sub-pathway: L-serine from 3-phospho-D-glycerate
Step 1 of 3: phosphoglycerate dehydrogenase (EC 1.1.1.95); 2-oxoglutarate reductase (EC 1.1.1.399). Genes: D5H78_04820 (A0A3A3Z5H9)
  (2R)-3-phosphoglycerate + NAD(+) = 3-phosphooxypyruvate + NADH + H(+) [RHEA:12641]
  (R)-2-hydroxyglutarate + NAD(+) = 2-oxoglutarate + NADH + H(+) [RHEA:49612]
Step 2 of 3: phosphoserine transaminase (EC 2.6.1.52). Genes: serC (D5H78_02180, A0A3A3Z5W0)
  O-phospho-L-serine + 2-oxoglutarate = 3-phosphooxypyruvate + L-glutamate [RHEA:14329]
  4-(phosphooxy)-L-threonine + 2-oxoglutarate = (R)-3-hydroxy-2-oxo-4-phosphooxybutanoate + L-glutamate [RHEA:16573]
Step 3 of 3: phosphoserine phosphatase (EC 3.1.3.3). Genes: serB (D5H78_15795, A0A3A3ZFG6)
  O-phospho-L-serine + H2O = L-serine + phosphate [RHEA:21208]
  O-phospho-D-serine + H2O = D-serine + phosphate [RHEA:24873]
